Phosphonate and phosphinate metabolism in Strongylocentrotus purpuratus
Subsystem of Path2Models BMID000000141635, a genome-scale metabolic model of Strongylocentrotus purpuratus. It holds 2 reactions and 3 genes.
The model assigns no subsystems; reactions are grouped by the KEGG pathway of their KEGG reaction, so a group may be only a fragment of its pathway. Arrows are two-way because the pipeline did not curate directions.

- H(+) + CMP + Diacylglyceryl-2-aminoethylphosphonate <-> 1,2-diacyl-sn-glycerol + CMP-2-aminoethylphosphonate in the intracellular. CMP-2-aminoethylphosphonate:1,2-diacylglycerol ethanolaminephosphotransferase (EC 2.7.8.1), encoded by selenoi or LOC763773. KEGG R04920.
- H(+) + diphosphate(3-) + CMP-2-aminoethylphosphonate <-> (2-aminoethyl)phosphonic acid zwitterion + CTP(3-) in the intracellular. CTP:ethanolamine-phosphate cytidylyltransferase (EC 2.7.7.14), encoded by pcyt2 or pcyt2. KEGG R04247.